# Sema6a
Organism: Mus musculus (translated from human by orthology)
Evidence: text mining, prediction, high-throughput screens or automatic expansion of pathway diagrams; not curated as such by hand
Identifier: O35464
Protein name: Semaphorin-6A

Text-mined or predicted regulation:
1. Transcription factors without a cited paper, each regulates transcription of Sema6a: Atf2, Cdx2, Eomes, Epas1, Hnf1b, Klf9, Mybl2, Nfkb1, Nfkb2, Nme2, Pcgf2, Pdx1, Rbpj, Tcf4, Tp73 [ReMap, DoRothEA confidence D]; Cebpa, Ctcf, Egr1, Foxp1, Hnf4a, Mitf, Spi1, Stat1, Tp53 [PAZAR, DoRothEA confidence D]; Ebf1, Rad21 [ENCODE-proximal]; Foxa1 [HOCOMOCO, PAZAR, DoRothEA confidence C]; Gata2 [JASPAR, PAZAR, ReMap, DoRothEA confidence B]; Gata3 [HOCOMOCO, PAZAR, ReMap, DoRothEA confidence B]; Gata6 [ARACNe-GTEx, HOCOMOCO, JASPAR, ReMap, DoRothEA confidence B]; Tal1 [ARACNe-GTEx, PAZAR, DoRothEA confidence D]; Twist1 [HOCOMOCO, ReMap, DoRothEA confidence C]